RNA polymerase in Ammonifex degensii KC4

Genome GCF_000024605.1 (Clostridia); 8 of 16 orthologous groups present.

- RpoA, DNA-directed RNA polymerase, alpha subunit/40 kD subunit (COG0202): ADEG_RS07550 (WP_015739468.1, 319 aa)
- RpoB, DNA-directed RNA polymerase, beta subunit/140 kD subunit (COG0085): ADEG_RS07730 (WP_015739504.1, 1126 aa)
- RpoC, DNA-directed RNA polymerase, beta' subunit/160 kD subunit (COG0086): ADEG_RS07725 (WP_015739503.1, 1174 aa)
- RpoD, DNA-directed RNA polymerase, sigma subunit (sigma70/sigma32) (COG0568): ADEG_RS08730 (WP_015739695.1, 369 aa)
- RpoE, DNA-directed RNA polymerase specialized sigma subunit, sigma24 family (COG1595): ADEG_RS00425 (WP_015738144.1, 215 aa), ADEG_RS02045 (WP_277996033.1, 213 aa), ADEG_RS10430 (WP_015740019.1, 82 aa)
- RpoN, DNA-directed RNA polymerase specialized sigma subunit, sigma54 homolog (COG1508): ADEG_RS08165 (WP_015739589.1, 453 aa)
- RpoZ, DNA-directed RNA polymerase, subunit K/omega (COG1758): ADEG_RS04295 (WP_015738861.1, 71 aa)
- FliA, DNA-directed RNA polymerase specialized sigma subunit (COG1191): ADEG_RS05320 (WP_015739058.1, 227 aa), ADEG_RS10230 (WP_015739979.1, 252 aa)
Not found in this genome: RpoE (COG3343), RpoEps (COG5503), RpoF (COG1460), RPB5 (COG2012), RPB7 (COG1095), RPB9 (COG1594), RPB11 (COG1761), RPC10 (COG1996)
